A KEGG organism pathway
Organism: Candidatus Contubernalis alkaliaceticus (Prokaryotes > Bacteria > other Bacillota > Contubernalis)
The steps and any description are KEGG's general ones. This genome's genes are matched to them by orthology.

[Reactions]
  L-Seryl-tRNA(Sec) + Selenophosphoric acid => L-Selenocysteinyl-tRNA(Sec). L-Seryl-tRNA(Sec) + Selenophosphoric acid <=> L-Selenocysteinyl-tRNA(Sec) + Orthophosphate (R08219, EC 2.9.1.1). Catalysed by L-seryl-tRNA(Ser) seleniumtransferase: HUE98_13185.
  Selenohomocysteine => L-Selenomethionine. Selenohomocysteine + 5-Methyltetrahydropteroyltri-L-glutamate <=> L-Selenomethionine + Tetrahydropteroyltri-L-glutamate (R09365, EC 2.1.1.13). Catalysed by 5-methyltetrahydrofolate--homocysteine methyltransferase: HUE98_04125.
  L-Selenomethionine => Selenomethionyl-tRNA(Met). ATP + L-Selenomethionine + tRNA(Met) <=> AMP + Diphosphate + Selenomethionyl-tRNA(Met) (R04773, EC 6.1.1.10). Catalysed by methionyl-tRNA synthetase: metG (HUE98_00430), HUE98_08255.
  Selenite => Hydrogen selenide. Hydrogen selenide + 3 NADP+ + 3 H2O <=> Selenite + 3 NADPH + 5 H+ (R03596, EC 1.8.1.9). Catalysed by thioredoxin reductase (NADPH): trxB (HUE98_15690).
  Methylselenic acid => Methaneselenol. 2 NADPH + 2 H+ + Methylselenic acid <=> 2 NADP+ + 2 H2O + Methaneselenol (R09372, EC 1.8.1.9). Catalysed by thioredoxin reductase (NADPH): trxB.

This pathway is Selenocompound metabolism - Candidatus Contubernalis alkaliaceticus.
KEGG pathway calk00450
Class: Metabolism > Metabolism of other amino acids
